AGORA2 Clostridium symbiosum ATCC 14940: Fructose and mannose metabolism
Organism: Clostridium symbiosum ATCC 14940
9 reactions and 14 genes.

reaction | equation | compartment | EC | gene rule | PMID
FBA2: D-Fructose 1-Phosphate D-Glyceraldehyde-3-Phosphate-Lyase | D-Fructose 1-phosphate ⇌ Dihydroxyacetone phosphate + D-Glyceraldehyde | cytosol | 4.1.2.13 | g.215864.CDS.534 or g.215864.CDS.4218 | -
TRIOK: Triokinase | ATP + D-Glyceraldehyde → ADP + Glyceraldehyde 3-phosphate + proton | cytosol | 2.7.1.28 | g.215864.CDS.4193 | -
FK: Fucokinase | ATP + L-fucose → ADP + L-Fucose 1-phosphate + proton | cytosol | 2.7.1.52 | g.215864.CDS.4085 or g.215864.CDS.187 | -
GMAND: GDP-D-Mannose Dehydratase | GDP-alpha-D-mannose(2-) → GDP-4-dehydro-6-deoxy-alpha-D-mannose(2-) + Water | cytosol | 4.2.1.47 | g.215864.CDS.2319 or g.215864.CDS.2876 | -
MAN6PI: Mannose-6-Phosphate Isomerase | D-Mannose 6-phosphate ⇌ D-Fructose 6-phosphate | cytosol | 5.3.1.8 | g.215864.CDS.331 | -
SBTD_D2: D-Sorbitol Dehydrogenase (D-Fructose Producing) | Nicotinamide adenine dinucleotide + D-glucitol → D-Fructose + proton + Nicotinamide adenine dinucleotide - reduced | cytosol | 1.1.1.14, 1.1.1.15 | g.215864.CDS.4050 or g.215864.CDS.2414 | -
HEX7: Hexokinase (D-Fructose:ATP) | ATP + D-Fructose → ADP + D-Fructose 6-phosphate + proton | cytosol | 2.7.1.1, 2.7.1.4 | g.215864.CDS.1895 or g.215864.CDS.2018 | -
XYLI2: xylose isomerase | D-glucose ⇌ D-Fructose | cytosol | 5.3.1.5 | g.215864.CDS.1428 | -
SRBL1PR: L-sorbose 1-phosphate reductase | Nicotinamide adenine dinucleotide phosphate - reduced + L-Sorbose 1-phosphate ⇌ Nicotinamide adenine dinucleotide phosphate + D-Sorbitol 6-phosphate | cytosol | 1.1.1.- | g.215864.CDS.110 | -